A KEGG organism pathway
Organism: Cellulosimicrobium protaetiae (Prokaryotes > Bacteria > Actinomycetota > Cellulosimicrobium)
Projected from a reference pathway through KEGG orthologs, so not all of it need apply to this organism.

Reactions:
- OPC8-CoA => trans-2-Enoyl-OPC8-CoA. OPC8-CoA + FAD <=> trans-2-Enoyl-OPC8-CoA + FADH2 (R07888, EC 1.3.3.6). Catalysed by acyl-CoA oxidase: FIC82_018865.
- 3-Oxo-OPC8-CoA => OPC6-CoA. OPC6-CoA + Acetyl-CoA <=> CoA + 3-Oxo-OPC8-CoA (R07891, EC 2.3.1.16). Catalysed by acetyl-CoA acyltransferase: FIC82_012700.
- OPC6-CoA => trans-2-Enoyl-OPC6-CoA. OPC6-CoA + FAD <=> trans-2-Enoyl-OPC6-CoA + FADH2 (R07892, EC 1.3.3.6). Catalysed by acyl-CoA oxidase: FIC82_018865.
- 3-Oxo-OPC6-CoA => OPC4-CoA. OPC4-CoA + Acetyl-CoA <=> CoA + 3-Oxo-OPC6-CoA (R07895, EC 2.3.1.16). Catalysed by acetyl-CoA acyltransferase: FIC82_012700.
- OPC4-CoA => trans-2-Enoyl-OPC4-CoA. OPC4-CoA + FAD <=> trans-2-Enoyl-OPC4-CoA + FADH2 (R07896, EC 1.3.3.6). Catalysed by acyl-CoA oxidase: FIC82_018865.
- 3-Oxo-OPC4-CoA => (+)-7-Isojasmonic acid CoA. (+)-7-Isojasmonic acid CoA + Acetyl-CoA <=> CoA + 3-Oxo-OPC4-CoA (R07899, EC 2.3.1.16). Catalysed by acetyl-CoA acyltransferase: FIC82_012700.

Name of this pathway: alpha-Linolenic acid metabolism - Cellulosimicrobium protaetiae
KEGG pathway cprt00592
Class: Metabolism > Lipid metabolism
